Organism: Chitinimonas taiwanensis DSM 18899. Proteins placed by automatic annotation (unreviewed entries).

Sub-pathway: L-valine from pyruvate
Step 1 of 4: acetolactate synthase (EC 2.2.1.6). Genes: SAMN02745887_02264 (A0A1K2HK25), SAMN02745887_02263 (A0A1K2HKG8)
  2 pyruvate + H(+) = (2S)-2-acetolactate + CO2 [RHEA:25249]
Step 2 of 4: ketol-acid reductoisomerase (NADP(+)) (EC 1.1.1.86); ketol-acid reductoisomerase [NAD(P)(+)] (EC 1.1.1.383). Genes: ilvC (SAMN02745887_02265, A0A1K2HKD6)
  (2R)-2,3-dihydroxy-3-methylbutanoate + NADP(+) = (2S)-2-acetolactate + NADPH + H(+) [RHEA:22068]
  (2R,3R)-2,3-dihydroxy-3-methylpentanoate + NADP(+) = (S)-2-ethyl-2-hydroxy-3-oxobutanoate + NADPH + H(+) [RHEA:13493]
Step 3 of 4: dihydroxy-acid dehydratase (EC 4.2.1.9). Genes: ilvD (SAMN02745887_01369, A0A1K2HDX4)
  (2R,3R)-2,3-dihydroxy-3-methylpentanoate = (S)-3-methyl-2-oxopentanoate + H2O [RHEA:27694]
  (2R)-2,3-dihydroxy-3-methylbutanoate = 3-methyl-2-oxobutanoate + H2O [RHEA:24809]
Step 4 of 4: branched-chain-amino-acid transaminase (EC 2.6.1.42). Genes: ilvE (SAMN02745887_01086, A0A1K2HCI4)
  L-valine + 2-oxoglutarate = 3-methyl-2-oxobutanoate + L-glutamate [RHEA:24813]
  L-isoleucine + 2-oxoglutarate = (S)-3-methyl-2-oxopentanoate + L-glutamate [RHEA:24801]
  L-leucine + 2-oxoglutarate = 4-methyl-2-oxopentanoate + L-glutamate [RHEA:18321]

Pathway: L-valine biosynthesis (amino-acid biosynthesis) in Chitinimonas taiwanensis DSM 18899.
